# Two-component system - Thalassovivens spotae
KEGG pathway tspo02020
Organism: Thalassovivens spotae (Prokaryotes > Bacteria > Alphaproteobacteria > Thalassovivens)
Genes are placed on KEGG's reference pathway by orthology. The organism may not use every step.
Only part of this genome's gene assignments is listed here.
Class: Environmental Information Processing > Signal transduction

## Genes
- petB (UM181_06045): ubiquinol-cytochrome c reductase cytochrome b subunit [K00412]
